Valine, leucine and isoleucine degradation in Desulfotomaculum thermocisternum DSM 10259
Subsystem of EMBL GEMs Desulfotomaculum thermocisternum DSM 10259, a genome-scale metabolic model of Desulfotomaculum thermocisternum DSM 10259. It holds 5 reactions and 4 genes.
The model file names no subsystems; reactions are grouped by the subsystem or pathway that their identifiers have in BiGG, VMH, KEGG or MetaCyc, so a group may be only a fragment of its pathway.

1. 3-hydroxyacyl-CoA dehydratase (3-hydroxyisobutyryl-CoA) (mitochondria) (ECOAH12), EC 4.2.1.17
   H2O + 2-Methylprop-2-enoyl-CoA => (S)-3-Hydroxyisobutyryl-CoA  (cytosol)

2. 2 Methylprop 2 enoyl CoA  2 Methylbut 2 enoyl CoA (ECOAH9ir), EC 4.2.1.17
   H2O + Trans-2-Methylbut-2-enoyl-CoA <=> (S)-3-Hydroxy-2-methylbutyryl-CoA  (cytosol)
   Genes: WP_027357591.1

3. 3 hydroxyacyl CoA dehydrogenase  2 Methylacetoacetyl CoA (HACD9), EC 1.1.1.35
   NAD+ + (S)-3-Hydroxy-2-methylbutyryl-CoA <=> H+ + NADH + 2-Methyl-3-acetoacetyl-CoA  (cytosol)
   Genes: WP_027356784.1

4. 2-Methylacetyl-CoA thiolase (MACCOAT), EC 2.3.1.9
   CoA + 2-Methyl-3-acetoacetyl-CoA => Acetyl-CoA + Propanoyl-CoA  (cytosol)
   Genes: WP_027355793.1 or WP_027356783.1

5. 2-oxoisovalerate dehydrogenase (acylating; 4-methyl-2-oxopentaoate) (OIVD1r), EC 1.2.1.25
   4-Methyl-2-oxopentanoate + CoA + NAD+ => CO2 + NADH + Isovaleryl-CoA  (cytosol)